L-leucine biosynthesis in Constantimarinum furrinae

Class: Amino-acid biosynthesis. Proteins placed by automatic annotation (unreviewed entries).

Sub-pathway: L-leucine from 3-methyl-2-oxobutanoate
Step 4 of 4: branched-chain-amino-acid transaminase (EC 2.6.1.42). Genes: ALE3EI_0180 (A0A7G8PR04)
  L-leucine + 2-oxoglutarate = 4-methyl-2-oxopentanoate + L-glutamate [RHEA:18321]
  L-valine + 2-oxoglutarate = 3-methyl-2-oxobutanoate + L-glutamate [RHEA:24813]
  L-isoleucine + 2-oxoglutarate = (S)-3-methyl-2-oxopentanoate + L-glutamate [RHEA:24801]
Step 4 of 4: branched-chain-amino-acid transaminase (EC 2.6.1.42). Genes: ALE3EI_1377 (A0A7G8PUC3)
  L-valine + 2-oxoglutarate = 3-methyl-2-oxobutanoate + L-glutamate [RHEA:24813]
  L-leucine + 2-oxoglutarate = 4-methyl-2-oxopentanoate + L-glutamate [RHEA:18321]
  L-isoleucine + 2-oxoglutarate = (S)-3-methyl-2-oxopentanoate + L-glutamate [RHEA:24801]
